Chlorocyclohexane and chlorobenzene degradation - Aphanizomenon flos-aquae
KEGG pathway aflo00361
Organism: Aphanizomenon flos-aquae (Prokaryotes > Bacteria > Cyanobacteriota > Aphanizomenon)
Derived from the reference map by orthology, which does not show that the pathway is active here.
Only part of this genome's gene assignments is listed here.
Class: Metabolism > Xenobiotics biodegradation and metabolism

Reactions
* 2,5-Dichloro-carboxymethylenebut-2-en-4-olide => 2,5-Dichloro-4-oxohex-2-enedioate. 2,5-Dichloro-carboxymethylenebut-2-en-4-olide + H2O <=> 2,5-Dichloro-4-oxohex-2-enedioate (R06835, EC 3.1.1.45). Catalysed by carboxymethylenebutenolidase: HEQ12_19680.
* cis-2-Chloro-4-carboxymethylenebut-2-en-1,4-olide => 2-Chloromaleylacetate. cis-2-Chloro-4-carboxymethylenebut-2-en-1,4-olide + H2O <=> 2-Chloromaleylacetate (R05511, EC 3.1.1.45). Catalysed by carboxymethylenebutenolidase: HEQ12_19680.
* trans-4-Carboxymethylenebut-2-en-4-olide => 2-Maleylacetate. trans-4-Carboxymethylenebut-2-en-4-olide + H2O <=> 2-Maleylacetate (R06838, EC 3.1.1.45). Catalysed by carboxymethylenebutenolidase: HEQ12_19680.
* cis-4-Carboxymethylenebut-2-en-4-olide => 2-Maleylacetate. cis-4-Carboxymethylenebut-2-en-4-olide + H2O <=> 2-Maleylacetate (R03893, EC 3.1.1.45). Catalysed by carboxymethylenebutenolidase: HEQ12_19680.
* Protoanemonin => cis-Acetylacrylate. Protoanemonin + H2O <=> cis-Acetylacrylate (R05510, EC 3.1.1.45). Catalysed by carboxymethylenebutenolidase: HEQ12_19680.
* 2,3,5-Trichlorodienelactone => 2,3,5-Trichloromaleylacetate. 2,3,5-Trichlorodienelactone + H2O <=> 2,3,5-Trichloromaleylacetate (R09136, EC 3.1.1.45). Catalysed by carboxymethylenebutenolidase: HEQ12_19680.
